Organism: Nocardia tenerifensis. Proteins placed by automatic annotation (unreviewed entries).

Sub-pathway: spermidine from putrescine
Step 1 of 1: spermidine synthase (EC 2.5.1.16). Genes: speE (DFR70_12410, A0A318JPC6)
  S-adenosyl 3-(methylsulfanyl)propylamine + putrescine = S-methyl-5'-thioadenosine + spermidine + H(+) [RHEA:12721]

Pathway: spermidine biosynthesis (amine and polyamine biosynthesis) in Nocardia tenerifensis.
